Hexose metabolism in Acinetobacter pittii PHEA-2

Class: Carbohydrate metabolism. Proteins placed by automatic annotation (unreviewed entries).

Member: aldose 1-epimerase (EC 5.1.3.3). Genes: mro (BDGL_000243, F0KGB5)
  alpha-D-glucose = beta-D-glucose [RHEA:10264]
